EMBL GEMs Sphingomonas panacis DCY99: Fatty Acid Metabolism
Organism: Sphingomonas panacis DCY99
5 reactions.
The model file names no subsystems; reactions are grouped by the subsystem or pathway that their identifiers have in BiGG, VMH, KEGG or MetaCyc, so a group may be only a fragment of its pathway.

reaction | equation | compartment | EC | gene rule | PMID
FAO1: Fatty acid oxidation (tetradecanoate) | ATP + 7 CoA + 6 FAD + 6 H2O + 6 NAD+ + Tetradecanoate (n-C14:0) => 7 Acetyl-CoA + AMP + 6 FADH2 + 6 H+ + 6 NADH + Diphosphate | cytosol | - | - | -
FAO11 | ATP + 8 CoA + 6 FAD + 7 H2O + Hexadecenoate (n-C16:1) + 7 NAD+ => 8 Acetyl-CoA + AMP + 6 FADH2 + 7 H+ + 7 NADH + Diphosphate | cytosol | - | - | -
PLIPA1E160 | H2O + Phosphatidylethanolamine (dihexadecanoyl, n-C16:0) => 2-Acyl-sn-glycero-3-phosphoethanolamine (n-C16:0) + H+ + Hexadecanoate (n-C16:0) | cytosol | 3.1.1.32 | - | -
FAO2: Fatty acid oxidation (n-C16:0) | ATP + 8 CoA + 7 FAD + 7 H2O + Hexadecanoate (n-C16:0) + 7 NAD+ => 8 Acetyl-CoA + AMP + 7 FADH2 + 7 H+ + 7 NADH + Diphosphate | cytosol | - | - | -
PLIPA1E180 | H2O + Phosphatidylethanolamine (dioctadecanoyl, n-C18:0) => 2-Acyl-sn-glycero-3-phosphoethanolamine (n-C18:0) + H+ + Octadecanoate (n-C18:0) | cytosol | 3.1.1.32 | - | -